Organism: Physcomitrella patens
Source: MossCyc enzyme list, placed on PMN pathways by enzyme name (computationally predicted pathway/genome database)

Steps:
1. S-methyl-5'-thioadenosine + phosphate => adenine + S-methyl-5-thio-α-D-ribose 1-phosphate (EC 2.4.2.28)
   enzyme: S-methyl-5'-thioadenosine phosphorylase, encoded by Pp3c26_5320

Genes (1): Pp3c26_5320

This is the pathway S-methyl-5'-thioadenosine degradation II

Identifier: PWY-6756
Synonyms: methylthioadenosine degradation II
Pathway class: S-methyl-5'-thioadenosine Degradation
Evidence in the reference record: computational
